# Valine, leucine and isoleucine degradation - Butyrivibrio hungatei
KEGG pathway bhu00280
Organism: Butyrivibrio hungatei (Prokaryotes > Bacteria > Clostridia > Butyrivibrio)
Derived from the reference map by orthology, which does not show that the pathway is active here.
Class: Metabolism > Amino acid metabolism

Reactions
- L-Leucine <=> 4-Methyl-2-oxopentanoate. L-Leucine + 2-Oxoglutarate <=> 4-Methyl-2-oxopentanoate + L-Glutamate (R01090, EC 2.6.1.42). Catalysed by branched-chain amino acid aminotransferase: bhn_I1551.
- (S)-2-Methylbutanoyl-CoA => 2-Methylbut-2-enoyl-CoA. (S)-2-Methylbutanoyl-CoA + Acceptor <=> 2-Methylbut-2-enoyl-CoA + Reduced acceptor (R03172, EC 1.3.8.1). Catalysed by butyryl-CoA dehydrogenase: bhn_I2223.
- Acetyl-CoA <=> Acetoacetyl-CoA. 2 Acetyl-CoA <=> CoA + Acetoacetyl-CoA (R00238, EC 2.3.1.9). Catalysed by acetyl-CoA C-acetyltransferase: bhn_I2215, bhn_I2226.
- 2-Methylpropanoyl-CoA => 2-Methylprop-2-enoyl-CoA. 2-Methylpropanoyl-CoA + Acceptor <=> 2-Methylprop-2-enoyl-CoA + Reduced acceptor (R02661, EC 1.3.8.1). Catalysed by butyryl-CoA dehydrogenase: bhn_I2223.
- (S)-Methylmalonate semialdehyde => Methylmalonate. (S)-Methylmalonate semialdehyde + NAD+ + H2O <=> Methylmalonate + NADH + H+ (R03869, EC 1.2.1.3). Catalysed by aldehyde dehydrogenase (NAD+): bhn_I0665.
- L-Valine <=> 3-Methyl-2-oxobutanoic acid. L-Valine + 2-Oxoglutarate <=> 3-Methyl-2-oxobutanoic acid + L-Glutamate (R01214, EC 2.6.1.42). Catalysed by branched-chain amino acid aminotransferase: bhn_I1551.
- L-Isoleucine <=> (S)-3-Methyl-2-oxopentanoic acid. L-Isoleucine + 2-Oxoglutarate <=> (S)-3-Methyl-2-oxopentanoic acid + L-Glutamate (R02199, EC 2.6.1.42). Catalysed by branched-chain amino acid aminotransferase: bhn_I1551.
